Organism: Streptomyces natalensis ATCC 27448. Proteins placed by automatic annotation (unreviewed entries).

Sub-pathway: UDP from UMP (UMPK route)
Step 1 of 1: UMP kinase (EC 2.7.4.22). Genes: pyrH (SNA_32565, A0A0D7CC98)
  UMP + ATP = UDP + ADP [RHEA:24400]

Sub-pathway: CTP from UDP
Step 2 of 2: CTP synthase (glutamine hydrolyzing) (EC 6.3.4.2). Genes: pyrG (SNA_12580, A0A0D7CNP6)
  UTP + L-glutamine + ATP + H2O = CTP + L-glutamate + ADP + phosphate + 2 H(+) [RHEA:26426]
  L-glutamine + H2O = L-glutamate + NH4(+) [RHEA:15889]
  UTP + NH4(+) + ATP = CTP + ADP + phosphate + 2 H(+) [RHEA:16597]

Pathway: CTP biosynthesis via de novo pathway (pyrimidine metabolism) in Streptomyces natalensis ATCC 27448.
